AGORA2 Stenotrophomonas rhizophila PCA13, a genome-scale metabolic model of Stenotrophomonas rhizophila PCA13: subsystems with one or two reactions

- Benzamide [extracellular space] <=> Benzamide [periplasm]. Benzamide diffusion extracellular to periplasm, no gene assigned.
Subsystem: Transport, extracellular

- dTTP + D-Glucose 1-phosphate + H+ => dTDP-glucose(2-) + Diphosphate in the cytosol. Glucose-1-Phosphate Thymidylyltransferase (EC 2.7.7.24), encoded by g.245260.CDS.2266 or g.245260.CDS.3871.
- dTDP-glucose(2-) => dTDP-4-dehydro-6-deoxy-alpha-D-glucose(2-) + H2O in the cytosol. DTDPglucose 4, 6-Dehydratase (EC 4.2.1.46), encoded by g.245260.CDS.3988 or g.245260.CDS.72.
Subsystem: Nucleotide sugar metabolism

- D-Galactarate => 5-Dehydro-4-deoxy-D-glucarate + H2O in the cytosol. galactarate dehydratase (EC 4.2.1.42), encoded by g.245260.CDS.3988 or g.245260.CDS.72.
Subsystem: Ascorbate and aldarate metabolism

- L-Glutamyl-tRNA(Glu) + H+ + NADPH => L-Glutamate 1-semialdehyde + NADP+ + tRNA (Glu) in the cytosol. glutamyl-tRNA reductase (EC 1.2.1.70), encoded by g.245260.CDS.3872.
- ATP + L-glutamate + tRNA (Glu) => AMP + L-Glutamyl-tRNA(Glu) + Diphosphate in the cytosol. Glutamyl-tRNA synthetase (EC 6.1.1.17), encoded by g.245260.CDS.2243.
Subsystem: tRNA Charging

- CO2 + H2O <=> H+ + Bicarbonate in the cytosol. Carboxylic Acid Dissociation (EC 4.2.1.1), encoded by g.245260.CDS.1448.
- Hydrogen peroxide + methanol => formaldehyde + 2 H2O in the cytosol. Peroxidase (Multiple Substrates) (EC 1.11.1.21, 1.11.1.6, 1.11.1.7), encoded by (g.245260.CDS.1785 or g.245260.CDS.2916 or g.245260.CDS.3755 or g.245260.CDS.2862) or g.245260.CDS.2862.
Subsystem: Miscellaneous

- ATP [cytosol] + H2O [cytosol] + potassium [periplasm] => ADP [cytosol] + H+ [periplasm] + potassium [cytosol] + phosphate [cytosol]. H+/K+ Gastric/Non-Gastric P-ATPase And ABC ATPase, periplasmatic (EC 3.6.3.10, 3.6.3.12), no gene assigned.
- 2 H+ [periplasm] + NADH [cytosol] + NADP+ [cytosol] => 2 H+ [cytosol] + NAD+ [cytosol] + NADPH [cytosol]. NAD(P) transhydrogenase, periplasmatic (EC 1.6.1.1), no gene assigned.
Subsystem: Drug metabolism

- H2O + Isochorismate => 2,3-Dihydro-2,3-dihydroxybenzoate + Pyruvate in the cytosol. isochorismatase (EC 3.3.2.1), encoded by g.245260.CDS.3752.
Subsystem: Biosynthesis of siderophore group nonribosomal peptides

- L-cysteate(1-) + H+ => CO2 + Taurine in the cytosol. 3-Sulfoalanine Carboxy-Lyase (EC 4.1.1.15, 4.1.1.29), encoded by g.245260.CDS.1214.
Subsystem: Taurine and hypotaurine metabolism

- ATP + (R)-mevalonate => (R)-5-phosphonatomevalonate(3-) + ADP + H+ in the cytosol. Mevalonate Kinase (ATP) Cytosol, encoded by g.245260.CDS.2398.
Subsystem: Squalene and cholesterol synthesis

- GT1b + H2O => N-acetylneuraminate + GD1b in the cytosol. Sialidase, Cytosol (Neu2), encoded by g.245260.CDS.1984 or g.245260.CDS.1147 or g.245260.CDS.3725.
Subsystem: O-glycan degradation

- H2O + Diphosphate => H+ + 2 phosphate in the cytosol. Inorganic Diphosphatase (EC 3.6.1.1), encoded by g.245260.CDS.634 or g.245260.CDS.2164.
Subsystem: Oxidative phosphorylation

- NAD+ + All-trans-Retinol <=> H+ + NADH + All-trans-Retinal in the cytosol. Retinol Dehydrogenase (All-Trans) (EC 1.1.1.1, 1.1.1.105), encoded by g.245260.CDS.3205 or g.245260.CDS.1796 or g.245260.CDS.689.
Subsystem: Vitamin A metabolism

- choloyl-CoA(4-) + H2O => Cholate + CoA + H+ in the cytosol. Palmitoyl Coenzyme A Hydrolase, encoded by g.245260.CDS.3456.
- NAD+ + 5beta-cholestane-3alpha,7alpha,26-triol <=> H+ + NADH + 3alpha,7alpha-dihydroxy-5beta-cholestan-26-al in the cytosol. Alcohol Dehydrogenase Bile Acid Biosynthesis, encoded by g.245260.CDS.1796 or g.245260.CDS.3205 or g.245260.CDS.689.
Subsystem: Bile acid synthesis

- H2O + Sedoheptulose 1,7-bisphosphate => phosphate + Sedoheptulose 7-phosphate in the cytosol. Sedoheptulose 1,7-bisphosphate 1-phosphohydrolase, encoded by g.245260.CDS.2577.
Subsystem: Carbon fixation in photosynthetic organisms

- H2O + Se-Adenosylselenohomocysteine => Adenosine + Selenohomocysteine in the cytosol. Se-Adenosylselenohomocysteine Hydrolase (EC 3.3.1.1), encoded by g.245260.CDS.3752.
- Selenohomocysteine + L-serine => H2O + Selenocystathionine in the cytosol. Selanocystathionine Beta-Synthase (EC 4.2.1.22), encoded by g.245260.CDS.3540.
Subsystem: Selenoamino acid metabolism

- 3beta-hydroxyandrost-5-en-17-one 3-sulfate(1-) + H2O => 3beta-hydroxyandrost-5-en-17-one + H+ + sulfate in the cytosol. Steryl-Sulfatase (EC 3.1.6.2), encoded by g.245260.CDS.1065.
Subsystem: Steroid metabolism